Pathway: RNA degradation - Acidithiobacillus ferruginosus
KEGG pathway afer03018
Organism: Acidithiobacillus ferruginosus (Prokaryotes > Bacteria > other Pseudomonadota > Acidithiobacillus)
Projected from a reference pathway through KEGG orthologs, so not all of it need apply to this organism.
Only part of this genome's gene assignments is listed here.
Class: Genetic Information Processing > Folding, sorting and degradation

## Genes
- ppk1 (HF292_007545): polyphosphate kinase [K00937; EC 2.7.4.1]
- pnp (HF292_002710): polyribonucleotide nucleotidyltransferase [K00962; EC 2.7.7.8]
- rho (HF292_004265): transcription termination factor Rho [K03628]
- groL (HF292_003345): chaperonin GroEL [K04077; EC 5.6.1.7]
- ppk2 (HF292_007625): polyphosphate kinase [K22468; EC 2.7.4.34]
